Organism: Brassica rapa
Source: PlantRegMap
Method: promoter motif matches that lie in conserved elements or pass the FunTFBS conservation filter

Targets with a functional binding site (FunTFBS) (16):
LOC103837797 LOC103837814 LOC103839910 LOC103840447 LOC103843378 LOC103843379 LOC103846434 LOC103847436 LOC103847437 LOC103847749 LOC103852783 LOC103855990 LOC103858523 LOC103869052 LOC103870360 LOC103872429

Targets with a motif in a conserved element (142):
LOC103827711 LOC103829267 LOC103829671 LOC103829710 LOC103831286 LOC103831631 LOC103832124 LOC103832178 LOC103832579 LOC103832977 LOC103833144 LOC103833584 LOC103833775 LOC103833912 LOC103834493 LOC103834946 LOC103835978 LOC103836002 LOC103836108 LOC103836156 LOC103836204 LOC103836475 LOC103837233 LOC103837350 LOC103837527
LOC103837528 LOC103837597 LOC103837671 LOC103837672 LOC103837746 LOC103837842 LOC103837904 LOC103837924 LOC103838089 LOC103838606 LOC103838894 LOC103839279 LOC103840249 LOC103840803 LOC103840983 LOC103841041 LOC103841562 LOC103841746 LOC103842066 LOC103842452 LOC103842642 LOC103842819 LOC103842871 LOC103842879 LOC103842880
LOC103842889 LOC103843412 LOC103843426 LOC103844285 LOC103844396 LOC103845262 LOC103845534 LOC103846575 LOC103846833 LOC103846854 LOC103846880 LOC103846991 LOC103846992 LOC103847439 LOC103847770 LOC103848932 LOC103849256 LOC103849628 LOC103849983 LOC103850453 LOC103850679 LOC103850892 LOC103851133 LOC103851135 LOC103851644
LOC103851798 LOC103851891 LOC103852716 LOC103854788 LOC103854795 LOC103855183 LOC103855475 LOC103856117 LOC103856152 LOC103856572 LOC103857439 LOC103857582 LOC103857795 LOC103857911 LOC103857931 LOC103858801 LOC103858929 LOC103859783 LOC103859958 LOC103859960 LOC103860419 LOC103860927 LOC103861897 LOC103862269 LOC103862563
LOC103862682 LOC103862860 LOC103863259 LOC103863377 LOC103863419 LOC103864054 LOC103864248 LOC103864337 LOC103865020 LOC103865226 LOC103865942 LOC103866095 LOC103866291 LOC103866404 LOC103866431 LOC103866536 LOC103866617 LOC103866772 LOC103866826 LOC103866827 LOC103867544 LOC103868667 LOC103868857 LOC103869223 LOC103869503
LOC103869561 LOC103870121 LOC103870350 LOC103871076 LOC103871109 LOC103871932 LOC103872335 LOC103872430 LOC103872434 LOC103872897 LOC103872979 LOC103873018 LOC103873061 LOC103874187 LOC103874250 LOC103874266 TRNAL-AAG

Regulon: LOC103875035 targets
